L-lysine degradation via saccharopine pathway in Magnetospirillum fulvum

Class: Amino-acid degradation. Proteins placed by automatic annotation (unreviewed entries).

Sub-pathway: glutaryl-CoA from L-lysine
Step 6 of 6: dihydrolipoyllysine-residue succinyltransferase (EC 2.3.1.61). Genes: SAMN04244559_00778 (A0A1H6H139)
  N(6)-[(R)-dihydrolipoyl]-L-lysyl-[protein] + succinyl-CoA = N(6)-[(R)-S(8)-succinyldihydrolipoyl]-L-lysyl-[protein] + CoA [RHEA:15213]
